Organism: Zea mays NC358
Source: MaizeGDB_E2P2_NC358 E2P2 pathway table (computationally predicted pathway/genome database)

Steps:
1. UDP-α-D-glucose + dihydroconiferyl alcohol => H+ + dihydroconiferyl alcohol glucoside + UDP (EC 2.4.1)
   no enzyme is linked to this step in the database
2. UDP-α-D-glucose + sinapaldehyde => H+ + sinapaldehyde glucoside + UDP (EC 2.4.1)
   no enzyme is linked to this step in the database
3. UDP-α-D-glucose + coniferaldehyde => H+ + coniferaldehyde glucoside + UDP (EC 2.4.1)
   no enzyme is linked to this step in the database
4. UDP-α-D-glucose + sinapyl alcohol => H+ + syringin + UDP (EC 2.4.1.111)
   enzyme: coniferyl-alcohol glucosyltransferase, encoded by Zm00037ab057190, Zm00037ab159750, Zm00037ab357050, Zm00037ab403950

Genes (4): Zm00037ab057190, Zm00037ab159750, Zm00037ab357050, Zm00037ab403950

The pathway described above is: monolignol glucosides biosynthesis

Identifier: PWY-83
Pathway class: Lignin Biosynthesis; Metabolic Clusters
Evidence in the reference record: author statement, experimental
References: PMID 11042211, 10973093, 5593877, 4731963, 11430981, 10853, 6210530, 15907484, 11430982, 9211851

Summary (from the reference record of this pathway):
General background: In terms of both frequency and magnitude of plant biomass accumulation, the transfer of the glycosyl moiety is one of the most important biochemical reactions known. Two-thirds of the biosphere`s carbon existing as carbohydrates is due to this kind of reaction. Transfer of the glycosyl moiety from sugar nucleotides to a large number and molecular diversity of acceptors is catalyzed by glycosyltransferases. Glucosyltransferases as one subclass of glycosyltransferases are involved in the glucosylation of a broad variety of secondary plant metabolites, amongst them monolignols involved in the metabolic sequence of lignin biosynthesis. Modifying enzymes such as the multigene family of glucosyltransferases contribute to the plasticity of metabolism where corresponding products are either involved in a particular biosynthetic route or may act as gateways into different metabolic pathways [PMID 11042211] [PMID 10973093]. The presence and significance to lignification of glucosylated cinnamyl alcohols in the cambium of woody plants were emphasized several decades ago by Freudenberg [PMID 5593877]. Although glucosyltransferases in general may cover a broad substrate spectrum it has been demonstrated that certain glucosyltransferases exhibit a rather strict specificity towards their substrates [PMID 4731963] [PMID 11430981] [PMID 15907484]. About the pathway: The most prominent monolignol glucoside accumulating in a variety of plants is the 4-O-β-D-glucopyranoside of trans-coniferyl alcohol, i.e. coniferin (coniferin metabolism). The enzyme catalyzing the formation of coniferin has been purified from different plant sources [PMID 10853] and appears to be most active in developing xylem of gymnosperms [PMID 6210530] [PMID 11430981]. The UDPG:coniferyl alcohol glucosyltransferase (CAGT) also glucosylates sinapyl alcohol with high efficiency in pine cambium and cell cultures of Forsythia and Rosa spec. [PMID 10853]. In addition, coniferyl and sinapyl aldehydes have been converted with comparable catalytic efficiency [PMID 6210530] [PMID 11430981] [PMID 10853]. Recent investigation of the multigene family encoding enzymes conjugating lignin monomers in Arabidopsis thaliana [PMID 15907484] revealed a single gene expressing a CAGT highly specific for coniferyl and sinapyl aldehydes. The recombinant expressed enzyme significantly differs from the other members of this gene family with regard to substrate preference as they specifically encode enzymes for the glucosylation of the monolignol alcohols. These findings confirm the long assumed incorporation of aldehydic components into lignin because the phloroglucinol-HCl lignin specific dye reaction depends on the presence of aldehyde groups. Additionally, it has been demonstrated that dihydroconiferyl alcohol, a monomer isolated from developing xylem of Pinus contorta but usually not regarded as an important component of the lignin biosynthetic pathway had also been converted into the 4-O-β-D-glucopyranoside[PMID 11430981]. Moreover, the catalytic activity for the formation of dihydroconiferyl alcohol has been found in the microsomal fraction of developing pine xylem [PMID 11430982]. In addition, this rare monolignol has been determined as a major component in lignin of a mutant loblolly pine accounting for around 30% per unit [PMID 9211851] emphasizing the metabolic plasticity of monomeric components involved in lignin biosynthesis.
